A KEGG organism pathway
Organism: Camelus bactrianus (Bactrian camel) (Eukaryotes > Animals > Mammals > Artiodactyla)
Projected from a reference pathway through KEGG orthologs, so not all of it need apply to this organism.

[Interactions and regulation (reference wiring, genes placed by orthology)]
TNF activates TNFRSF1A.
TNFRSF1A activates NSMAF and TRADD.
TRADD activates TRAF2.
TRAF2 indirectly activates SPHK2/SPHK1.
NSMAF activates SMPD2.
Peroxynitrite indirectly activates SMPD1.
Adenosine activates ADORA1/BDKRB2/OPRD1.
ADORA1/BDKRB2/OPRD1 activates GNAI1/GNAI3/GNAI2.
GNAI1/GNAI3/GNAI2 activates PLCB3 group (PLCB3, PLCB2, PLCB4, PLCB1).
PLCB3 group indirectly activates PRKCE.
PRKCE activates SPHK2/SPHK1.
FCER1A/MS4A2/FCER1G binds FYN.
FYN activates GAB2.
GAB2 activates PIK3CA group (PIK3CA, PIK3CB, PIK3CD, PIK3R1, PIK3R3, PIK3R2).
PIK3CA group activates Phosphatidylinositol-3,4,5-trisphosphate.
Phosphatidylinositol-3,4,5-trisphosphate activates PLD1/PLD2.
PLD1/PLD2 activates SPHK2/SPHK1.
N-Acylsphingosine activates CTSD, MAP3K5, PRKCZ and PPP2CB group (PPP2CB, PPP2CA, PPP2R1A, PPP2R1B, PPP2R2A, PPP2R2B, PPP2R2C, PPP2R3A, PPP2R3B, PPP2R3C, PPP2R5A, PPP2R5B, PPP2R5E, PPP2R5C, PPP2R5D).
MAP3K5 activates MAPK9/MAPK8/MAPK10 and MAPK13 group (MAPK13, MAPK14, MAPK12, MAPK11).
MAPK13 group indirectly activates BAX.
MAPK13 group inhibits AKT2/AKT1/AKT3.
AKT2/AKT1/AKT3 activates BCL2.
BCL2 binds TP53.
MAPK9/MAPK8/MAPK10 indirectly activates BAX.
CTSD indirectly activates BID.
BID activates BAX.
PRKCZ inhibits AKT2/AKT1/AKT3.
PPP2CB group inhibits AKT2/AKT1/AKT3 and BCL2 by dephosphorylation.
KNG1 activates ADORA1/BDKRB2/OPRD1.
MAPK1/MAPK3 activates SPHK2/SPHK1.
Sphingosine 1-phosphate activates S1PR1, S1PR2, S1PR3, S1PR4 and S1PR5.
S1PR2 activates GNAI1/GNAI3/GNAI2, GNAQ and GNA12/GNA13/105067606 [GNA12].
GNAI1/GNAI3/GNAI2 activates HRAS/KRAS/NRAS and PIK3CA group.
HRAS/KRAS/NRAS activates RAF1.
RAF1 activates MAP2K1/MAP2K2 by phosphorylation.
MAP2K1/MAP2K2 activates MAPK1/MAPK3 by phosphorylation.
PIK3CA group activates RAC1/RAC2/RAC3.
Phosphatidylinositol-3,4,5-trisphosphate activates PDPK1.
PDPK1 activates AKT2/AKT1/AKT3.
AKT2/AKT1/AKT3 activates NOS3 by phosphorylation.
NOS3 activates Nitric oxide.
PLCB3 group activates D-myo-Inositol 1,4,5-trisphosphate and Diacylglycerol.
Diacylglycerol activates PRKCA/PRKCB/PRKCG.
GNAQ activates PLCB3 group.
GNA12/GNA13/105067606 [GNA12] activates RHOA.
RHOA activates ROCK1/ROCK2.
ROCK1/ROCK2 activates PTEN and NFKB1/RELA.
S1PR1 activates GNAI1/GNAI3/GNAI2.
S1PR5 activates GNAI1/GNAI3/GNAI2 and GNA12/GNA13/105067606 [GNA12].
S1PR3 activates GNAI1/GNAI3/GNAI2, GNAQ and GNA12/GNA13/105067606 [GNA12].
S1PR4 activates GNAI1/GNAI3/GNAI2 and GNA12/GNA13/105067606 [GNA12].

[Genes]
SPTLC2 (105063397): serine palmitoyltransferase 2 [K00654; EC 2.3.1.50]
SPTLC3 (105064958): serine palmitoyltransferase 3-like [K00654; EC 2.3.1.50]
SPTLC1 (105065444): serine palmitoyltransferase 1 [K00654; EC 2.3.1.50]
105069287: serine palmitoyltransferase 3-like [K00654; EC 2.3.1.50]
105069289: serine palmitoyltransferase 3 [K00654; EC 2.3.1.50]
PIK3CA (105063312): LOW QUALITY PROTEIN: phosphatidylinositol 4,5-bisphosphate 3-kinase catalytic subunit alpha isoform [K00922; EC 2.7.1.153]
PIK3CB (105066839): LOW QUALITY PROTEIN: phosphatidylinositol 4,5-bisphosphate 3-kinase catalytic subunit beta isoform [K00922; EC 2.7.1.153]
PIK3CD (105071167): LOW QUALITY PROTEIN: phosphatidylinositol 4,5-bisphosphate 3-kinase catalytic subunit delta isoform [K00922; EC 2.7.1.153]
PTEN (105081861): phosphatidylinositol 3,4,5-trisphosphate 3-phosphatase and dual-specificity protein phosphatase PTEN [K01110; EC 3.1.3.16, 3.1.3.48, 3.1.3.67]
PLD1 (105063296): phospholipase D1 isoform X1 [K01115; EC 3.1.4.4]
PLD2 (105072080): phospholipase D2 [K01115; EC 3.1.4.4]
CTSD (105070396): cathepsin D [K01379; EC 3.4.23.5]
ACER2 (105061887): LOW QUALITY PROTEIN: alkaline ceramidase 2 [K01441; EC 3.5.1.23]
ACER1 (105078252): alkaline ceramidase 1 [K01441; EC 3.5.1.23]
SGPL1 (105066338): sphingosine-1-phosphate lyase 1 [K01634; EC 4.1.2.27]
BAX (105062612): apoptosis regulator BAX isoform X1 [K02159]
BCL2 (105073903): LOW QUALITY PROTEIN: apoptosis regulator Bcl-2 [K02161]
NFKB1 (105067913): nuclear factor NF-kappa-B p105 subunit isoform X1 [K02580]
PIK3R1 (105064416): phosphatidylinositol 3-kinase regulatory subunit alpha [K02649]
PIK3R3 (105065663): phosphatidylinositol 3-kinase regulatory subunit gamma [K02649]
PIK3R2 (105082679): phosphatidylinositol 3-kinase regulatory subunit beta [K02649]
PRKCA (105063941): protein kinase C alpha type [K02677; EC 2.7.11.13]
HRAS (105069943): GTPase HRas isoform X1 [K02833]
TNF (105074074): tumor necrosis factor [K03156]
TNFRSF1A (105071112): tumor necrosis factor receptor superfamily member 1A [K03158]
TRADD (105074812): tumor necrosis factor receptor type 1-associated DEATH domain protein [K03171]
TRAF2 (105068625): TNF receptor-associated factor 2 [K03173; EC 2.3.2.27]
PPP2R1A (105067189): serine/threonine-protein phosphatase 2A 65 kDa regulatory subunit A alpha isoform [K03456]
PPP2R1B (105080043): serine/threonine-protein phosphatase 2A 65 kDa regulatory subunit A beta isoform [K03456]
KNG1 (105072331): kininogen-1 [K03898]
BDKRB2 (105079911): B2 bradykinin receptor [K03916]
OPRD1 (105063504): delta-type opioid receptor [K04213]
ADORA1 (105062241): adenosine receptor A1 [K04265]
S1PR1 (105065364): sphingosine 1-phosphate receptor 1 [K04288]
S1PR3 (105065418): sphingosine 1-phosphate receptor 3 [K04290]
S1PR2 (105068373): sphingosine 1-phosphate receptor 2 [K04292]
S1PR4 (105078373): sphingosine 1-phosphate receptor 4 [K04293]
S1PR5 (105068385): sphingosine 1-phosphate receptor 5 [K04295]
105067606: LOW QUALITY PROTEIN: guanine nucleotide-binding protein subunit alpha-12-like [K04346]
GNA12 (105078210): LOW QUALITY PROTEIN: guanine nucleotide-binding protein subunit alpha-12 [K04346]
PPP2R2A (105063763): serine/threonine-protein phosphatase 2A 55 kDa regulatory subunit B alpha isoform isoform X1 [K04354]
PPP2R2B (105072609): serine/threonine-protein phosphatase 2A 55 kDa regulatory subunit B beta isoform isoform X1 [K04354]
PPP2R2C (105083253): protein phosphatase 2, regulatory subunit B, gamma [K04354]
RAF1 (105067475): RAF proto-oncogene serine/threonine-protein kinase isoform X1 [K04366; EC 2.7.11.1]
MAP2K1 (105069422): dual specificity mitogen-activated protein kinase kinase 1 [K04368; EC 2.7.12.2]
MAP2K2 (105078209): dual specificity mitogen-activated protein kinase kinase 2 [K04369; EC 2.7.12.2]
MAPK1 (105069349): mitogen-activated protein kinase 1 [K04371; EC 2.7.11.24]
MAPK3 (105082839): mitogen-activated protein kinase 3 [K04371; EC 2.7.11.24]
PPP2CB (105067621): serine/threonine-protein phosphatase 2A catalytic subunit beta isoform [K04382; EC 3.1.3.16]
PPP2CA (105082124): serine/threonine-protein phosphatase 2A catalytic subunit alpha isoform [K04382; EC 3.1.3.16]
RAC1 (105077365): ras-related C3 botulinum toxin substrate 1 [K04392]
MAP3K5 (105077264): mitogen-activated protein kinase kinase kinase 5 [K04426; EC 2.7.11.25]
MAPK9 (105062001): mitogen-activated protein kinase 9 isoform X1 [K04440; EC 2.7.11.24]
MAPK8 (105075609): mitogen-activated protein kinase 8 isoform X1 [K04440; EC 2.7.11.24]
MAPK10 (105077723): mitogen-activated protein kinase 10 isoform X1 [K04440; EC 2.7.11.24]
MAPK13 (105064175): mitogen-activated protein kinase 13 [K04441; EC 2.7.11.24]
MAPK14 (105064176): mitogen-activated protein kinase 14 isoform X1 [K04441; EC 2.7.11.24]
MAPK12 (105070806): mitogen-activated protein kinase 12 isoform X1 [K04441; EC 2.7.11.24]
MAPK11 (105070807): mitogen-activated protein kinase 11 [K04441; EC 2.7.11.24]
TP53 (105077515): cellular tumor antigen p53 [K04451]
AKT2 (105062855): RAC-beta serine/threonine-protein kinase [K04456; EC 2.7.11.1]
AKT1 (105079975): RAC-alpha serine/threonine-protein kinase [K04456; EC 2.7.11.1]
AKT3 (105083596): RAC-gamma serine/threonine-protein kinase [K04456; EC 2.7.11.1]
RHOA (105080261): transforming protein RhoA [K04513]
ROCK1 (105071393): rho-associated protein kinase 1 isoform X1 [K04514; EC 2.7.11.39]
GNAI1 (105062385): guanine nucleotide-binding protein G(i) subunit alpha-1 [K04630]
GNAI3 (105063651): guanine nucleotide-binding protein G(k) subunit alpha [K04630]
GNAI2 (105080234): guanine nucleotide-binding protein G(i) subunit alpha-2 [K04630]
GNAQ (105067298): guanine nucleotide-binding protein G(q) subunit alpha [K04634]
GNA13 (105063934): guanine nucleotide-binding protein subunit alpha-13 [K04639]
CERS1 (105082588): ceramide synthase 1 [K04710; EC 2.3.1.299]
DEGS2 (105079924): sphingolipid delta(4)-desaturase/C4-hydroxylase DES2 [K04712; EC 1.14.19.17, 1.14.18.5]
DEGS1 (105083946): sphingolipid delta(4)-desaturase DES1 [K04712; EC 1.14.19.17, 1.14.18.5]
SGMS2 (105067940): phosphatidylcholine:ceramide cholinephosphotransferase 2 [K04714; EC 2.7.8.27, 2.7.8.48, 3.1.4.62]
SGMS1 (105081867): phosphatidylcholine:ceramide cholinephosphotransferase 1 [K04714; EC 2.7.8.27, 2.7.8.48, 3.1.4.62]
SGPP1 (105074658): sphingosine-1-phosphate phosphatase 1 [K04716; EC 3.1.3.114]
SGPP2 (105064059): sphingosine-1-phosphate phosphotase 2 [K04717; EC 3.1.3.114]
SPHK2 (105062588): sphingosine kinase 2 isoform X1 [K04718; EC 2.7.1.91]
SPHK1 (105065623): sphingosine kinase 1 [K04718; EC 2.7.1.91]
BID (105076073): BH3-interacting domain death agonist isoform X1 [K04726]
RELA (105070689): transcription factor p65 [K04735]
ABCC1 (105073734): multidrug resistance-associated protein 1 [K05665; EC 7.6.2.3]
FYN (105077134): tyrosine-protein kinase Fyn isoform X1 [K05703; EC 2.7.10.2]
PLCB3 (105070632): 1-phosphatidylinositol 4,5-bisphosphate phosphodiesterase beta-3 [K05858; EC 3.1.4.11]
PLCB2 (105077045): 1-phosphatidylinositol 4,5-bisphosphate phosphodiesterase beta-2 [K05858; EC 3.1.4.11]
PLCB4 (105082996): 1-phosphatidylinositol 4,5-bisphosphate phosphodiesterase beta-4 [K05858; EC 3.1.4.11]
PLCB1 (105082997): 1-phosphatidylinositol 4,5-bisphosphate phosphodiesterase beta-1 isoform X1 [K05858; EC 3.1.4.11]
PDPK1 (105064838): 3-phosphoinositide-dependent protein kinase 1 [K06276; EC 2.7.11.1]
KRAS (105062297): GTPase KRas [K07827]
NRAS (105079555): GTPase NRas [K07828]
RAC2 (105073153): ras-related C3 botulinum toxin substrate 2 [K07860]
RAC3 (105065540): ras-related C3 botulinum toxin substrate 3 [K07861]
FCER1G (105069552): high affinity immunoglobulin epsilon receptor subunit gamma [K07983]
FCER1A (105069496): high affinity immunoglobulin epsilon receptor subunit alpha [K08089]
MS4A2 (105070081): high affinity immunoglobulin epsilon receptor subunit beta [K08090]
GAB2 (105083553): GRB2-associated-binding protein 2 [K08091]
PPP2R3A (105063244): serine/threonine-protein phosphatase 2A regulatory subunit B'' subunit alpha isoform X1 [K11583]
PPP2R3B (105071682): serine/threonine-protein phosphatase 2A regulatory subunit B'' subunit beta [K11583]
PPP2R3C (105079146): serine/threonine-protein phosphatase 2A regulatory subunit B'' subunit gamma [K11583]
PPP2R5A (105064526): serine/threonine-protein phosphatase 2A 56 kDa regulatory subunit alpha isoform [K11584]
PPP2R5B (105070655): serine/threonine-protein phosphatase 2A 56 kDa regulatory subunit beta isoform [K11584]
PPP2R5E (105074656): serine/threonine-protein phosphatase 2A 56 kDa regulatory subunit epsilon isoform [K11584]
PPP2R5C (105079939): serine/threonine-protein phosphatase 2A 56 kDa regulatory subunit gamma isoform isoform X1 [K11584]
PPP2R5D (105083790): serine/threonine-protein phosphatase 2A 56 kDa regulatory subunit delta isoform [K11584]
ASAH1 (105067660): acid ceramidase [K12348; EC 3.5.1.23]
ASAH2 (105081868): neutral ceramidase [K12349; EC 3.5.1.23]
SMPD1 (105076700): sphingomyelin phosphodiesterase [K12350; EC 3.1.4.12]
SMPD2 (105077111): sphingomyelin phosphodiesterase 2 isoform X1 [K12351; EC 3.1.4.12]
NOS3 (105067010): nitric oxide synthase, endothelial [K13242; EC 1.14.13.39]
ROCK2 (105076019): rho-associated protein kinase 2 isoform X1 [K17388; EC 2.7.11.39]
PRKCE (105079021): protein kinase C epsilon type [K18050; EC 2.7.11.13]
PRKCZ (105071048): protein kinase C zeta type [K18952; EC 2.7.11.13]
NSMAF (105081523): factor associated with neutral sphingomyelinase activation [K18953]
PRKCB (105073669): LOW QUALITY PROTEIN: protein kinase C beta type [K19662; EC 2.7.11.13]
PRKCG (105074322): protein kinase C gamma type [K19663; EC 2.7.11.13]
CERS5 (105076226): ceramide synthase 5 [K23727; EC 2.3.1.291]
CERS6 (105081974): ceramide synthase 6 isoform X1 [K23727; EC 2.3.1.291]
CERS2 (105071736): ceramide synthase 2 [K24621; EC 2.3.1.297]
CERS4 (105078294): ceramide synthase 4 [K24621; EC 2.3.1.297]
CERS3 (105075152): ceramide synthase 3 [K24622; EC 2.3.1.297, 2.3.1.298]
SPTSSB (105066659): serine palmitoyltransferase small subunit [K26384]

The pathway described above: Sphingolipid signaling pathway - Camelus bactrianus (Bactrian camel)
KEGG pathway cbai04071
Class: Environmental Information Processing > Signal transduction
